Propanoate degradation in Actinomyces marmotae

Class: Organic acid metabolism. Proteins placed by automatic annotation (unreviewed entries).

Member: aconitate hydratase (EC 4.2.1.3). Genes: acnA (HPC72_04690, A0A6M8B065)
  citrate = D-threo-isocitrate [RHEA:10336]
Member: 3-isopropylmalate dehydratase (EC 4.2.1.33). Genes: leuC (HPC72_06585, A0A6M8B096)
  (2R,3S)-3-isopropylmalate = (2S)-2-isopropylmalate [RHEA:32287]
